Regulon: LOC103319698 targets
Species: Prunus mume
Database: PlantRegMap
Product: ethylene-responsive transcription factor SHINE 2-like
Method: promoter scan with the factor's binding motif, no further support

Genes with the motif in their promoter (1508):
LOC103331058, LOC103336533, LOC103325409, LOC103320071, LOC103340757, LOC103340996, LOC103341782, LOC103332144, LOC103335097, LOC103327348, LOC103340107, LOC103342341, LOC103326247, LOC103327052, LOC103331084, LOC103321338, LOC103339406, LOC103321484, LOC103337440, LOC107881017, LOC103335298, LOC103338616, LOC103327040, LOC103330619, LOC103326841,
LOC107882013, LOC103342736, LOC103328688, LOC103322078, LOC103336000, LOC103320488, LOC103328243, LOC107881099, LOC103337669, LOC103332324, LOC107881077, LOC103336691, LOC107880679, LOC103330928, LOC107881590, LOC103328679, LOC107881193, LOC103343164, LOC103341526, LOC103329523, LOC103335269, LOC103320230, LOC103325758, LOC103331049, LOC103322884,
LOC103336314, LOC103332018, LOC103336359, LOC103344380, LOC103332484, LOC103337503, LOC103331081, LOC103341570, LOC107881379, LOC103341325, LOC103338023, LOC107881709, LOC103342863, LOC103327301, LOC103335945, LOC103335440, LOC107880474, LOC103322770, LOC103334071, LOC103330569, LOC103325604, LOC103327625, LOC103324314, LOC103329491, LOC103318785,
LOC103332874, LOC103330027, LOC103332650, LOC103325475, LOC103327265, LOC103333692, LOC103327162, LOC103338517, LOC103321012, LOC103333247, LOC103329866, LOC103334094, LOC107880072, LOC103326386, LOC103343698, LOC103333081, LOC103322363, LOC103335782, LOC107882083, LOC103343977, LOC103336316, LOC103335311, LOC103340826, LOC103326704, LOC107880685,
LOC103341572, LOC103326835, LOC103335923, LOC103333292, LOC103333843, LOC103321301, LOC103321708, LOC103337506, LOC103330119, LOC107881692, LOC103333484, LOC103335562, LOC103328577, LOC103321181, LOC103338015, LOC103342421, LOC103343889, LOC103336756, LOC103325114, LOC103323370, LOC103318692, LOC103332723, LOC103342223, LOC103327349, LOC103329679,
LOC103340724, LOC103331224, LOC103340095, LOC103338887, LOC103341821, LOC103320855, LOC103320537, LOC103328875, LOC103343814, LOC103330557, LOC103333330, LOC103321580, LOC103327280, LOC103322344, LOC107880264, LOC103328508, LOC103327696, LOC103325393, LOC103321369, LOC103319492, LOC107880757, LOC103337554, LOC103326500, LOC103329707, LOC103331293,
LOC103329920, LOC103335600, LOC103331616, LOC103325138, LOC103322569, LOC103327811, LOC103322491, LOC103340615, LOC103327185, LOC103327138, LOC103336371, LOC103323808, LOC103338494, LOC103323480, LOC103335058, LOC103337404, LOC103335575, LOC103326863, LOC103338229, LOC103322240, LOC103340692, LOC103333562, LOC103327302, LOC103333276, LOC103331617,
LOC103329154, LOC103327229, LOC103328779, LOC103327108, LOC103321949, LOC103325071, LOC103340864, LOC103332482, LOC103335019, LOC103333611, LOC103328833, LOC103320441, LOC103337165, LOC103322766, LOC103332085, LOC103319565, LOC103336988, LOC103331623, LOC103326726, LOC103325811, LOC103325315, LOC103338870, LOC103342791, LOC103328697, LOC103344362,
LOC103337028, LOC103335465, LOC103327566, LOC103339331, LOC103327163, LOC103321563, LOC103323538, LOC103318804, LOC103323119, LOC103330492, LOC103331372, LOC103342660, LOC103334489, LOC103325953, LOC103322918, LOC107881558, LOC103344477, LOC103340082, LOC103334295, LOC103337178, LOC103334726, LOC103320260, LOC103326216, LOC103325023, LOC107880387,
LOC103320555, LOC103320578, LOC103326527, LOC103338136, LOC107881262, LOC103343045, LOC103324152, LOC103330233, LOC103323194, LOC103342122, LOC103328669, LOC103320200, LOC103322187, LOC103332598, LOC107881577, LOC103343436, LOC103344709, LOC103342436, LOC103327792, LOC103322834, LOC107880244, LOC103336558, LOC103339117, LOC103340133, LOC103341738,
LOC103341643, LOC103344126, LOC103334325, LOC103329660, LOC103321657, LOC103320162, LOC103344200, LOC103340275, LOC103331916, LOC103324780, LOC103340531, LOC103338865, LOC103335827, LOC103325646, LOC103340646, LOC107881707, LOC103334382, LOC103328028, LOC103324857, LOC103336058, LOC103339603, LOC103344392, LOC103339037, LOC103320825, LOC103322873,
LOC103342611, LOC103335505, LOC107881376, LOC103322658, LOC103337802, LOC103322107, LOC103344082, LOC103331718, LOC103328514, LOC103341613, LOC103328654, LOC103329937, LOC103335010, LOC103322891, LOC103327525, LOC103321109, LOC103324649, LOC103339585, LOC103325268, LOC103333691, LOC103342245, LOC103337472, LOC103338652, LOC103342635, LOC103341242,
LOC103343417, LOC103343780, LOC103340028, LOC103324457, LOC103338211, LOC103344584, LOC103325085, LOC107881130, LOC103321506, LOC103324077, LOC103321195, LOC103344097, LOC103335531, LOC107881078, LOC103342944, LOC103333070, LOC103327228, LOC103327231, LOC103318563, LOC103320604, LOC103325543, LOC103321069, LOC103331673, LOC103322659, LOC103337479,
LOC103339575, LOC103322124, LOC103340097, LOC103322114, LOC103334126, LOC103323325, LOC103343328, LOC103337003, LOC103319675, LOC103344029, LOC103333882, LOC103331200, LOC103343093, LOC103322997, LOC103333566, LOC103344150, LOC103324094, LOC103340193, LOC103325095, LOC103326871, LOC103333448, LOC103322831, LOC103340259, LOC103328518, LOC103329581,
LOC103344067, LOC103335529, LOC107880389, LOC103324696, LOC103331371, LOC103329382, LOC107880540, LOC103326385, LOC103340354, LOC103344245, LOC103341877, LOC107880946, LOC103331065, LOC103320399, LOC103341001, LOC103331125, LOC103343465, LOC103335947, LOC103337720, LOC103319860, LOC103337249, LOC103344680, LOC103330887, LOC103319605, LOC103320331,
LOC103335106, LOC103325914, LOC103323524, LOC103335284, LOC103334794, LOC103325341, LOC107881384, LOC103322698, LOC103326764, LOC103326881, LOC103343395, LOC103339460, LOC107880116, LOC103336288, LOC103339993, LOC103320159, LOC103328969, LOC103333093, LOC103323332, LOC103337435, LOC107880761, LOC103329145, LOC103332616, LOC103344389, LOC107881611,
LOC103322697, LOC103329529, LOC107881354, LOC103328994, LOC103327955, LOC103330076, LOC103320810, LOC103319158, LOC103332187, LOC103343882, LOC103334727, LOC103344604, LOC103332409, LOC103341527, LOC103319712, LOC103319093, LOC103337408, LOC103323945, LOC103320485, LOC103337198, LOC103321383, LOC103336191, LOC103333700, LOC103330355, LOC103321382,
LOC103334460, LOC103326567, LOC103331793, LOC103325706, LOC103340149, LOC103325744, LOC103321387, LOC103319635, LOC103324803, LOC107880923, LOC103334571, LOC103334965, LOC103343547, LOC103336641, LOC103331370, LOC103331440, LOC103324425, LOC103340632, LOC103335090, LOC103319759, LOC103330842, LOC103342693, LOC103334690, LOC103337247, LOC103319390,
LOC103340546, LOC103332330, LOC103333343, LOC103338958, LOC103319854, LOC103322139, LOC103319178, LOC103342342, LOC103336677, LOC103320253, LOC103340021, LOC103323358, LOC103337992, LOC103332508, LOC103318806, LOC103337124, LOC103336367, LOC103344037, LOC103336692, LOC103325987, LOC103340939, LOC103329946, LOC107881587, LOC103323204, LOC103343841,
LOC103320987, LOC103338839, LOC103326759, LOC103342203, LOC103326501, LOC103327508, LOC103334245, LOC103342158, LOC103335848, LOC103320791, LOC103334662, LOC107881377, LOC103327936, LOC103320419, LOC103339548, LOC103341735, LOC107880316, LOC103327099, LOC103334452, LOC103340256, LOC103338992, LOC103334383, LOC103339174, LOC107880533, LOC103331105,
LOC103322765, LOC103331530, LOC103328640, LOC103337301, LOC103320333, LOC103325471, LOC103335103, LOC103341334, LOC103335358, LOC103343548, LOC103330682, LOC103320895, LOC103319334, LOC103336790, LOC103341930, LOC107880714, LOC107881321, LOC103318717, LOC103321002, LOC103340392, LOC103327823, LOC103332014, LOC103338601, LOC103340923, LOC103336747,
LOC103341590, LOC103323111, LOC103340324, LOC103343859, LOC103329470, LOC103343965, LOC103342548, LOC103325395, LOC103328686, LOC103334957, LOC103329560, LOC103333990, LOC103337972, LOC103326846, LOC103341653, LOC103319856, LOC103339794, LOC103320168, LOC107880310, LOC103336451, LOC103321125, LOC103324426, LOC103327177, LOC103323809, LOC103327069,
LOC103340568, LOC103337428, LOC103334176, LOC107881457, LOC107880152, LOC103325422, LOC103343457, LOC103334693, LOC103343239, LOC103332678, LOC103325961, LOC103342680, LOC103335195, LOC103319584, LOC103326400, LOC103330188, LOC103326425, LOC103342143, LOC103320860, LOC107880751, LOC103328313, LOC107880404, LOC103338439, LOC103341635, LOC103327886,
LOC103335724, LOC103320521, LOC103318856, LOC103324260, LOC103326794, LOC103328110, LOC103324943, LOC103332135, LOC103324223, LOC103318579, LOC103327276, LOC103321501, LOC103341016, LOC103325665, LOC103321043, LOC103337688, LOC103339298, LOC103328944, LOC103325702, LOC103332235, LOC103326817, LOC103327085, LOC103319800, LOC107881976, LOC107881455,
LOC103332160, LOC103332292, LOC103334039, LOC103318830, LOC103333751, LOC103319819, LOC103335588, LOC103337721, LOC107881750, LOC103325596, LOC103319170, LOC103341408, LOC103322548, LOC103340152, LOC103321662, LOC103331645, LOC103321079, LOC103337724, LOC103335995, LOC103343643, LOC103325883, LOC103321906, LOC103335653, LOC103328981, LOC103342838,
LOC103325153, LOC103343325, LOC103336302, LOC103320113, LOC103322568, LOC103335363, LOC103337722, LOC103322195, LOC103328844, LOC103333208, LOC103332934, LOC107881863, LOC103321458, LOC103326959, LOC103339012, LOC103337442, LOC103325709, LOC107880496, LOC103322963, LOC103328617, LOC103342399, LOC107881911, LOC103321238, LOC103319572, LOC103333587,
LOC103343615, LOC103322492, LOC103323797, LOC103331510, LOC103339496, LOC103323447, LOC103342630, LOC103334015, LOC103342003, LOC103321103, LOC103319591, LOC107881362, LOC103341257, LOC103326583, LOC103330582, LOC103320110, LOC103339178, LOC103321138, LOC103338744, LOC103330553, LOC103334844, LOC103320971, LOC103340629, LOC103322585, LOC103341652,
LOC103335950, LOC103336642, LOC103324515, LOC103320413, LOC103342023, LOC103335347, LOC103342352, LOC103319599, LOC103340009, LOC103331037, LOC103324714, LOC103326240, LOC103328339, LOC103332236, LOC103337840, LOC103326561, LOC103319333, LOC103341497, LOC103334371, LOC103326744, LOC103322458, LOC103344054, LOC103343038, LOC103326909, LOC103339266,
LOC103322130, LOC103323079, LOC103342177, LOC103327000, LOC103327395, LOC103322704, LOC103330382, LOC103328685, LOC103340865, LOC103318673, LOC103327875, LOC103327313, LOC107882003, LOC103325123, LOC107881418, LOC103338751, LOC103333766, LOC103327116, LOC103320368, LOC103331012, LOC107880513, LOC103328252, LOC103334420, LOC103319802, LOC103322576,
LOC103338914, LOC103333688, LOC103321902, LOC107881367, LOC103328264, LOC103330730, LOC103336696, LOC103319948, LOC103329912, LOC103321602, LOC103342408, LOC103324172, LOC103326868, LOC107881192, LOC103322050, LOC103344570, LOC103327241, LOC103339445, LOC103332001, LOC103324824, LOC103319225, LOC103331999, LOC107880364, LOC103332323, LOC103330843,
LOC103332239, LOC103333717, LOC103330289, LOC103339840, LOC103328576, LOC103340714, LOC103334228, LOC103336470, LOC107880645, LOC103344099, LOC103324066, LOC103331748, LOC103325719, LOC103323687, LOC103343840, LOC103344111, LOC103331813, LOC107880890, LOC103321211, LOC103328242, LOC103331449, LOC103335321, LOC103325799, LOC103337687, LOC103323077,
LOC103320553, LOC103327404, LOC103341336, LOC103325176, LOC103332836, LOC103328922, LOC103328635, LOC103331210, LOC103334349, LOC103337857, LOC103319242, LOC103322982, LOC103338670, LOC107881002, LOC103324284, LOC103340410, LOC103326323, LOC103340927, LOC103341508, LOC103327043, LOC103336234, LOC103330012, LOC103335932, LOC103341895, LOC103324766,
LOC103342706, LOC103341131, LOC103325901, LOC103324618, LOC103333773, LOC103321009, LOC103333113, LOC103338918, LOC103319212, LOC103319175, LOC103327411, LOC103336994, LOC103319606, LOC103332697, LOC103335549, LOC103321081, LOC103334719, LOC103329729, LOC103324936, LOC103338407, LOC103340081, LOC103322565, LOC103333863, LOC103319300, LOC103327222,
LOC103342372, LOC103336531, LOC103330743, LOC103323772, LOC103339042, LOC103337377, LOC103328754, LOC107881395, LOC103327090, LOC103340645, LOC103319468, LOC103332532, LOC103338298, LOC103322931, LOC103333897, LOC103322502, LOC103327266, LOC103324716, LOC103322953, LOC103339842, LOC103327142, LOC103321325, LOC103326995, LOC103320286, LOC103337085,
LOC103319814, LOC103332746, LOC103340694, LOC103340348, LOC103342180, LOC103339394, LOC103326433, LOC103340252, LOC103338940, LOC103341224, LOC103341350, LOC103323046, LOC103332376, LOC107880277, LOC103326022, LOC107880268, LOC103336322, LOC103334441, LOC103328657, LOC103332540, LOC103325658, LOC103339908, LOC107881178, LOC103332831, LOC103336495,
LOC103331067, LOC103334820, LOC103322699, LOC103333923, LOC107880527, LOC103320765, LOC103321967, LOC103332741, LOC103330654, LOC103325950, LOC103337858, LOC103342347, LOC107880477, LOC103339286, LOC103336024, LOC103343562, LOC103324456, LOC103329407, LOC103322954, LOC103332193, LOC103334303, LOC103319109, LOC103318881, LOC103331741, LOC103341958,
LOC103325351, LOC103321410, LOC103322084, LOC103319049, LOC103343085, LOC107880900, LOC103342096, LOC103337074, LOC103327751, LOC103331310, LOC103342398, LOC103337844, LOC103336266, LOC103328119, LOC103338628, LOC103336685, LOC103342986, LOC103336312, LOC103341879, LOC103332692, LOC103327518, LOC103337160, LOC103332514, LOC103339188, LOC103327150,
LOC103328545, LOC103324018, LOC103335940, LOC103336947, LOC103332306, LOC103325641, LOC103342204, LOC103338554, LOC103328399, LOC103334244, LOC103322186, LOC103322975, LOC107880738, LOC103336665, LOC103342960, LOC103336687, LOC103341391, LOC103338548, LOC103321648, LOC103338443, LOC103325119, LOC103322305, LOC103324217, LOC103319282, LOC103324445,
LOC103318767, LOC103334827, LOC103319051, LOC103333551, LOC107881466, LOC103332481, LOC103337227, LOC103329579, LOC103318901, LOC103322160, LOC103339708, LOC107881197, LOC103331566, LOC103327859, LOC103340519, LOC103326707, LOC103327984, LOC103321477, LOC103337628, LOC103322717, LOC103342876, LOC103343421, LOC103329301, LOC103332159, LOC103322335,
LOC103333916, LOC103322986, LOC103340017, LOC103323407, LOC103330453, LOC103341041, LOC103336401, LOC103328634, LOC103332619, LOC103343355, LOC103331118, LOC103331465, LOC103328902, LOC103325381, LOC103322759, LOC103325854, LOC103337820, LOC103321270, LOC103331540, LOC103343109, LOC107882062, LOC103337095, LOC103343261, LOC103321485, LOC103340986,
LOC103320706, LOC103334213, LOC103333031, LOC103339036, LOC103344436, LOC103325689, LOC103340649, LOC103335210, LOC103323533, LOC107880102, LOC103319446, LOC103325148, LOC103336769, LOC103344277, LOC103328220, LOC103322602, LOC103328458, LOC103337743, LOC103332561, LOC103340669, LOC103326454, LOC103338954, LOC103329925, LOC103329914, LOC103338203,
LOC107880066, LOC103321846, LOC103338565, LOC103326085, LOC107881337, LOC103329650, LOC103327158, LOC103322977, LOC103340139, LOC103340254, LOC103340943, LOC103328075, LOC103334806, LOC103342106, LOC103339044, LOC103329450, LOC103325290, LOC103336843, LOC103320135, LOC103333244, LOC103330026, LOC103324042, LOC103326499, LOC103336368, LOC103339162,
LOC103337793, LOC103336673, LOC103333080, LOC103342999, LOC103344514, LOC107880236, LOC103333100, LOC103321499, LOC103324680, LOC103321412, LOC103344546, LOC103327328, LOC103319077, LOC103337866, LOC103344024, LOC103339204, LOC103341128, LOC103343206, LOC103325751, LOC103328026, LOC103332359, LOC103337898, LOC103333996, LOC103325469, LOC103325701,
LOC103330977, LOC103338547, LOC103325768, LOC103343628, LOC103323632, LOC103337127, LOC103333643, LOC103335235, LOC103341863, LOC103332230, LOC103322692, LOC103331756, LOC103324193, LOC103326230, LOC103329970, LOC103320571, LOC103338099, LOC103323254, LOC103319722, LOC103332397, LOC103319726, LOC103328807, LOC103332006, LOC103334884, LOC107880917,
LOC103342572, LOC103323052, LOC103335294, LOC103319456, LOC103340581, LOC103322412, LOC103324474, LOC103320105, LOC103340773, LOC103328181, LOC103323200, LOC103330541, LOC103338092, LOC103322454, LOC103326642, LOC103321545, LOC103339384, LOC107881743, LOC103321952, LOC103332329, LOC103341604, LOC103319867, LOC103335422, LOC103329412, LOC103323799,
LOC103335295, LOC107882029, LOC103337219, LOC103330839, LOC103330527, LOC103332758, LOC103339888, LOC103318536, LOC103321535, LOC103331021, LOC103320174, LOC103336845, LOC103328051, LOC107880975, LOC103323032, LOC103319283, LOC103323468, LOC103342298, LOC103335006, LOC103332624, LOC103338618, LOC103321188, LOC103320400, LOC103341684, LOC103337566,
LOC103332182, LOC103335317, LOC103327189, LOC107880727, LOC107881020, LOC103334123, LOC103344555, LOC103336188, LOC103325566, LOC107880745, LOC103332642, TRNAF-GAA, LOC107881958, LOC103333567, LOC103329069, LOC103323467, LOC103332606, LOC103332653, LOC103340346, LOC103336555, LOC103323396, LOC103320491, LOC103337222, LOC103324653, LOC103344550,
LOC103326478, LOC103343138, LOC103330296, LOC103325682, LOC103336970, LOC103324188, LOC103341341, LOC103322011, LOC103340890, LOC103323383, LOC103343723, LOC103336733, LOC103326782, LOC103335514, LOC103321155, LOC103329270, LOC103322961, LOC103322833, LOC103342467, LOC103336262, LOC103323688, LOC103337919, LOC103335388, LOC103324912, LOC103336324,
LOC103328893, LOC103342108, LOC103327119, LOC103330422, LOC103336286, LOC103326427, LOC107880884, LOC103320414, LOC103334575, LOC103325188, LOC103324208, LOC107880953, LOC103344495, LOC103338963, LOC103321261, LOC103336303, LOC103339869, LOC103338262, LOC103327503, LOC103319741, LOC103337307, LOC103325359, LOC103341303, LOC103331939, LOC103327092,
LOC107880259, LOC103341327, LOC103332031, LOC103337332, LOC103318795, LOC103328054, LOC103331047, LOC103327240, LOC103323609, LOC103326198, LOC103335355, LOC103344237, LOC103331003, LOC103331821, LOC103327473, LOC103329947, LOC103338296, LOC103332480, LOC103334214, LOC103339835, LOC103335770, LOC103334157, LOC103324809, LOC103324434, LOC103330596,
LOC103318763, LOC103332640, LOC103342672, LOC103331283, LOC103342673, LOC103343238, LOC103327530, LOC103338295, LOC103321840, LOC103324778, LOC103324143, LOC103324596, LOC103323616, LOC103342608, LOC103320613, LOC103333492, LOC103334964, LOC107881009, LOC103338066, LOC103328314, LOC103320106, LOC103318855, LOC103319023, LOC103326107, LOC103323250,
LOC103319573, LOC103336276, LOC103328490, LOC103334048, LOC103326840, LOC103337538, LOC103326965, LOC103321364, LOC103341688, LOC103331297, LOC103320246, LOC103332346, LOC103336634, LOC103336659, LOC103343804, LOC103337874, LOC103342445, LOC103322785, LOC107881350, LOC103341015, LOC103339716, LOC103322574, LOC107880525, LOC103320620, LOC103331007,
LOC103324923, LOC103326087, LOC103342240, LOC103322880, LOC103336422, LOC103333104, LOC103337953, LOC103340341, LOC103341188, LOC107881127, LOC103329998, LOC103318647, LOC103333042, LOC103342809, LOC103333482, LOC103325585, LOC103342188, LOC103330244, LOC103330848, LOC103319347, LOC103340350, LOC103343662, LOC103320557, LOC103344297, LOC103344154,
LOC103331831, LOC103337846, LOC103325061, LOC103335376, LOC103321670, LOC103321583, LOC103325586, LOC103330658, LOC103341249, LOC103328796, LOC103336365, LOC107880658, LOC103338205, LOC103323989, LOC103325258, LOC107880911, LOC103322188, LOC103321305, LOC103329114, LOC103322116, LOC103341955, LOC107880317, LOC107880305, LOC107881185, LOC103319656,
LOC103329071, LOC103335255, LOC107881896, LOC103326725, LOC103322845, TRNAT-AGU, LOC103329926, LOC103335142, LOC103323526, LOC103333470, LOC107881984, LOC103332651, LOC103343969, LOC103343415, LOC103336436, LOC103334525, LOC103339852, LOC103333023, LOC103326462, LOC103338550, LOC103322695, LOC103328272, LOC103331314, LOC103326620, LOC103326738,
LOC103336441, LOC107881144, LOC103339176, TRNAV-CAC, LOC103326610, LOC103334730, LOC103331665, LOC103327034, LOC103341505, LOC107881424, LOC103344113, LOC103337513, LOC103342563, LOC103324423, LOC103327273, LOC103334958, LOC107880719, LOC103328908, LOC103322988, LOC103334004, LOC107881199, LOC103321923, LOC103319648, LOC103343469, LOC103324771,
LOC107881164, LOC103341692, LOC103325166, LOC103340025, LOC103329202, LOC107880335, LOC103329479, LOC103324978, LOC103334694, LOC103324424, LOC103340947, LOC103341867, LOC103338090, LOC103328414, LOC107880276, LOC103319681, LOC103333359, LOC103330496, LOC103324597, LOC103328913, LOC103323401, LOC103324315, LOC107880388, LOC103327175, LOC103341792,
LOC103331221, LOC103336819, LOC103336354, LOC103325211, LOC103326360, LOC107881990, LOC103336114, LOC103332287, LOC103318748, LOC103322007, LOC103343272, LOC103330617, LOC103342526, LOC103343441, LOC103334530, LOC103338380, LOC103337610, LOC103343077, LOC103320862, LOC103328862, LOC103343052, LOC103341324, LOC103339659, LOC103341767, LOC103324461,
LOC103336510, LOC103343695, LOC103344151, LOC103318852, LOC103340364, LOC103324256, LOC103342394, LOC103324406, LOC103326187, LOC103327186, LOC103337761, LOC103341013, LOC103320337, LOC103342787, LOC103328250, LOC103342777, LOC103340174, LOC107880330, LOC103340179, LOC103330762, LOC103321381, LOC103342120, LOC107880325, LOC103324922, LOC103320665,
LOC103321972, LOC103342776, LOC103330976, LOC107880482, LOC103343508, LOC103343115, LOC103341414, LOC107880551, LOC103335764, LOC103320924, LOC103323861, LOC103326539, LOC103327106, LOC103324404, LOC107881975, LOC103322867, LOC103332788, LOC103343576, LOC103342316, LOC103319116, LOC103337961, LOC103333050, LOC103337845, LOC103321380, LOC103321921,
LOC103320107, LOC103330180, LOC103334743, LOC103335412, LOC103344619, LOC103336148, LOC103318782, LOC103325639
